# Inositol phosphate metabolism - Pseudonocardia autotrophica
KEGG pathway paut00562
Organism: Pseudonocardia autotrophica (Prokaryotes > Bacteria > Actinomycetota > Pseudonocardia)
Projected from a reference pathway through KEGG orthologs, so not all of it need apply to this organism.
Class: Metabolism > Carbohydrate metabolism

Reactions:
- 1D-myo-Inositol 3-phosphate => myo-Inositol. 1D-myo-Inositol 3-phosphate + H2O <=> myo-Inositol + Orthophosphate (R01187, EC 3.1.3.25). Catalysed by myo-inositol-1(or 4)-monophosphatase: suhB_1 (Pdca_28620), suhB_3 (Pdca_59940).
- Inositol 1-phosphate => myo-Inositol. Inositol 1-phosphate + H2O <=> myo-Inositol + Orthophosphate (R01185, EC 3.1.3.25). Catalysed by myo-inositol-1(or 4)-monophosphatase: suhB_1, suhB_3.
- myo-Inositol <=> 2,4,6/3,5-Pentahydroxycyclohexanone. myo-Inositol + NAD+ <=> 2,4,6/3,5-Pentahydroxycyclohexanone + NADH + H+ (R01183, EC 1.1.1.18). Catalysed by myo-inositol 2-dehydrogenase / D-chiro-inositol 1-dehydrogenase: Pdca_44890.
- 2,4,6/3,5-Pentahydroxycyclohexanone <=> 3D-3,5/4-Trihydroxycyclohexane-1,2-dione. 2,4,6/3,5-Pentahydroxycyclohexanone <=> 3D-3,5/4-Trihydroxycyclohexane-1,2-dione + H2O (R02782, EC 4.2.1.44). Catalysed by inosose dehydratase: Pdca_44900.
- 3D-3,5/4-Trihydroxycyclohexane-1,2-dione => 5-Deoxy-D-glucuronate. 3D-3,5/4-Trihydroxycyclohexane-1,2-dione + H2O <=> 5-Deoxy-D-glucuronate (R08603, EC 3.7.1.22). Catalysed by 3D-(3,5/4)-trihydroxycyclohexane-1,2-dione acylhydrolase (decyclizing): Pdca_44950.
- 5-Deoxy-D-glucuronate <=> 2-Deoxy-5-keto-D-gluconic acid (R08503, EC 5.3.1.30). Catalysed by 5-deoxy-glucuronate isomerase: Pdca_44940.
- 2-Deoxy-5-keto-D-gluconic acid => 2-Deoxy-5-keto-D-gluconic acid 6-phosphate. 2-Deoxy-5-keto-D-gluconic acid + ATP <=> 2-Deoxy-5-keto-D-gluconic acid 6-phosphate + ADP (R05661, EC 2.7.1.92). Catalysed by 5-dehydro-2-deoxygluconokinase: Pdca_38650, Pdca_44920.
- 3-Oxopropanoate => Acetyl-CoA. 3-Oxopropanoate + CoA + NAD+ <=> Acetyl-CoA + CO2 + NADH + H+ (R00705, EC 1.2.1.18, 1.2.1.27). Catalysed by malonate-semialdehyde dehydrogenase (acetylating) / methylmalonate-semialdehyde dehydrogenase: mmsA (Pdca_44960), Pdca_61770.
- 3-Oxopropanoate => Acetyl-CoA. 3-Oxopropanoate + CoA + NADP+ <=> Acetyl-CoA + CO2 + NADPH + H+ (R00706, EC 1.2.1.18). Catalysed by malonate-semialdehyde dehydrogenase (acetylating) / methylmalonate-semialdehyde dehydrogenase: mmsA, Pdca_61770.
- Glycerone phosphate => D-Glyceraldehyde 3-phosphate. D-Glyceraldehyde 3-phosphate <=> Glycerone phosphate (R01015, EC 5.3.1.1). Catalysed by triosephosphate isomerase (TIM): tpiA (Pdca_31750).
- 1D-myo-Inositol 3-phosphate => 1-Phosphatidyl-1D-myo-inositol 3-phosphate. 1D-myo-Inositol 3-phosphate + CDP-diacylglycerol <=> 1-Phosphatidyl-1D-myo-inositol 3-phosphate + CMP (R13328, EC 2.7.8.-). Catalysed by phosphatidylinositol phosphate synthase: pgsA_2 (Pdca_30570).
- myo-Inositol 4-phosphate => myo-Inositol. myo-Inositol 4-phosphate + H2O <=> myo-Inositol + Orthophosphate (R01186, EC 3.1.3.25). Catalysed by myo-inositol-1(or 4)-monophosphatase: suhB_1, suhB_3.
- D-Glucose 6-phosphate <=> 1D-myo-Inositol 3-phosphate (R07324, EC 5.5.1.4). Catalysed by myo-inositol-1-phosphate synthase: Pdca_68000.
- 1D-chiro-Inositol <=> 1-Keto-D-chiro-inositol. 1D-chiro-Inositol + NAD+ <=> 1-Keto-D-chiro-inositol + NADH + H+ (R09951, EC 1.1.1.369). Catalysed by myo-inositol 2-dehydrogenase / D-chiro-inositol 1-dehydrogenase: Pdca_44890.
